Menaquinone biosynthesis in Vreelandella aquamarina

Class: Quinol/quinone metabolism. Proteins placed by automatic annotation (unreviewed entries).

Sub-pathway: menaquinol from 1,4-dihydroxy-2-naphthoate
Step 1 of 2: 1,4-dihydroxy-2-naphthoate polyprenyltransferase (EC 2.5.1.74). Genes: menA (HMEPL2_20220, A0A6F8XBA7)
  an all-trans-polyprenyl diphosphate + 1,4-dihydroxy-2-naphthoate + H(+) = a 2-demethylmenaquinol + CO2 + diphosphate [RHEA:26478]
Step 2 of 2: demethylmenaquinone methyltransferase (EC 2.1.1.163); 2-methoxy-6-polyprenyl-1,4-benzoquinol methylase (EC 2.1.1.201). Genes: ubiE (HMEPL2_17170, A0A1N6DGW9)
  a 2-demethylmenaquinol + S-adenosyl-L-methionine = a menaquinol + S-adenosyl-L-homocysteine + H(+) [RHEA:42640]
  a 2-methoxy-6-(all-trans-polyprenyl)benzene-1,4-diol + S-adenosyl-L-methionine = a 5-methoxy-2-methyl-3-(all-trans-polyprenyl)benzene-1,4-diol + S-adenosyl-L-homocysteine + H(+) [RHEA:28286]

Not placed at a step:
Member: o-succinylbenzoate synthase (EC 4.2.1.113). Genes: menC (HMEPL2_20110, A0A6F8XE63)
  (1R,6R)-6-hydroxy-2-succinyl-cyclohexa-2,4-diene-1-carboxylate = 2-succinylbenzoate + H2O [RHEA:10196]
Member: isochorismate synthase (EC 5.4.4.2). Genes: menF (HMEPL2_20200, A0A6F8XCP3)
  chorismate = isochorismate [RHEA:18985]
Member: 2-succinyl-5-enolpyruvyl-6-hydroxy-3-cyclohexene-1-carboxylic-acid synthase (EC 2.2.1.9). Genes: menD (HMEPL2_20190, A0A6F8XC36)
  isochorismate + 2-oxoglutarate + H(+) = 5-enolpyruvoyl-6-hydroxy-2-succinyl-cyclohex-3-ene-1-carboxylate + CO2 [RHEA:25593]
Member: 2-succinyl-6-hydroxy-2,4-cyclohexadiene-1-carboxylate synthase (EC 4.2.99.20). Genes: menH (HMEPL2_20180, A0A6F8XF13)
  5-enolpyruvoyl-6-hydroxy-2-succinyl-cyclohex-3-ene-1-carboxylate = (1R,6R)-6-hydroxy-2-succinyl-cyclohexa-2,4-diene-1-carboxylate + pyruvate [RHEA:25597]
Member: 1,4-dihydroxy-2-naphthoyl-CoA synthase (EC 4.1.3.36). Genes: menB (HMEPL2_20120, A0A6F8XB96)
  2-succinylbenzoyl-CoA + H(+) = 1,4-dihydroxy-2-naphthoyl-CoA + H2O [RHEA:26562]
